A KEGG organism pathway
Organism: Pseudomonas coronafaciens pv. oryzae (Prokaryotes > Bacteria > other Gammaproteobacteria > Pseudomonas)
Derived from the reference map by orthology, which does not show that the pathway is active here.

[Reaction sequence 1]
1) Pyruvate + Thiamin diphosphate => 2-(alpha-Hydroxyethyl)thiamine diphosphate. Pyruvate + Thiamin diphosphate <=> 2-(alpha-Hydroxyethyl)thiamine diphosphate + CO2 (R00014, EC 1.2.4.1). Catalysed by pyruvate dehydrogenase E1 component: aceE (POR16_02280).
2) 2-(alpha-Hydroxyethyl)thiamine diphosphate + Enzyme N6-(lipoyl)lysine <=> [Dihydrolipoyllysine-residue acetyltransferase] S-acetyldihydrolipoyllysine + Thiamin diphosphate (R03270, EC 1.2.4.1). Catalysed by pyruvate dehydrogenase E1 component: aceE.
3) [Dihydrolipoyllysine-residue acetyltransferase] S-acetyldihydrolipoyllysine => Acetyl-CoA + Enzyme N6-(dihydrolipoyl)lysine. Acetyl-CoA + Enzyme N6-(dihydrolipoyl)lysine <=> CoA + [Dihydrolipoyllysine-residue acetyltransferase] S-acetyldihydrolipoyllysine (R02569, EC 2.3.1.12). Catalysed by pyruvate dehydrogenase E2 component (dihydrolipoyllysine-residue acetyltransferase): aceF (POR16_02275).
* Alternative to steps 1-3: Pyruvate => Acetyl-CoA. Pyruvate + CoA + NAD+ <=> Acetyl-CoA + CO2 + NADH + H+ (R00209, EC 1.2.1.104). Catalysed by pyruvate dehydrogenase E1 component: aceE; dihydrolipoyl dehydrogenase: lpdA (POR16_09175); pyruvate dehydrogenase E2 component (dihydrolipoyllysine-residue acetyltransferase): aceF.
4) Enzyme N6-(dihydrolipoyl)lysine <=> Enzyme N6-(lipoyl)lysine. Enzyme N6-(dihydrolipoyl)lysine + NAD+ <=> Enzyme N6-(lipoyl)lysine + NADH + H+ (R07618, EC 1.8.1.4). Catalysed by dihydrolipoyl dehydrogenase: lpdA.

[Reaction sequence 2]
1) Octanoyl-[acp] => [Lipoyl-carrier protein E2]-N6-octanoyl-L-lysine. Octanoyl-[acp] + Lipoyl-carrier protein E2 <=> [Lipoyl-carrier protein E2]-N6-octanoyl-L-lysine + Acyl-carrier protein (R12427, EC 2.3.1.181). Catalysed by lipoyl(octanoyl) transferase: lipB (POR16_03220).
2) [Lipoyl-carrier protein E2]-N6-octanoyl-L-lysine => Enzyme N6-(dihydrolipoyl)lysine. [Lipoyl-carrier protein E2]-N6-octanoyl-L-lysine + [Fe-S] cluster scaffold protein carrying a [4Fe-4S]2+ cluster + 2 S-Adenosyl-L-methionine + 2 Reduced [2Fe-2S] ferredoxin + 8 H+ <=> Enzyme N6-(dihydrolipoyl)lysine + [Fe-S] cluster scaffold protein + 2 Hydrogen sulfide + 4 Fe2+ + 2 L-Methionine + 2 5'-Deoxyadenosine + 2 Oxidized [2Fe-2S] ferredoxin (R12423, EC 2.8.1.8). Catalysed by lipoyl synthase: lipA (POR16_03225).
3) From the substrate of step 1: Octanoyl-[acp] => [Glycine cleavage system H]-N6-octanoyl-L-lysine. Octanoyl-[acp] + Glycine cleavage system H <=> [Glycine cleavage system H]-N6-octanoyl-L-lysine + Acyl-carrier protein (R12428, EC 2.3.1.181). Catalysed by lipoyl(octanoyl) transferase: lipB.
4) [Glycine cleavage system H]-N6-octanoyl-L-lysine => Dihydrolipoylprotein. [Glycine cleavage system H]-N6-octanoyl-L-lysine + [Fe-S] cluster scaffold protein carrying a [4Fe-4S]2+ cluster + 2 S-Adenosyl-L-methionine + 2 Reduced [2Fe-2S] ferredoxin + 8 H+ <=> Dihydrolipoylprotein + [Fe-S] cluster scaffold protein + 2 Hydrogen sulfide + 4 Fe2+ + 2 L-Methionine + 2 5'-Deoxyadenosine + 2 Oxidized [2Fe-2S] ferredoxin (R12424, EC 2.8.1.8). Catalysed by lipoyl synthase: lipA.

[Reaction sequence 3]
1) Glycine + Lipoylprotein <=> [Protein]-S8-aminomethyldihydrolipoyllysine + CO2 (R03425, EC 1.4.4.2). Catalysed by glycine cleavage system P protein (glycine dehydrogenase): gcvP (POR16_18770).
2) [Protein]-S8-aminomethyldihydrolipoyllysine + Tetrahydrofolate <=> Dihydrolipoylprotein + 5,10-Methylenetetrahydrofolate + Ammonia (R04125, EC 2.1.2.10). Catalysed by glycine cleavage system T protein (aminomethyltransferase): gcvT (POR16_00890), gcvT (POR16_18775).
3) Dihydrolipoylprotein <=> Lipoylprotein. Dihydrolipoylprotein + NAD+ <=> Lipoylprotein + NADH + H+ (R03815, EC 1.8.1.4). Catalysed by dihydrolipoyl dehydrogenase: lpdA.
4) From the substrate of step 2: Glycine + Tetrahydrofolate => Ammonia + 5,10-Methylenetetrahydrofolate. Glycine + Tetrahydrofolate + NAD+ <=> 5,10-Methylenetetrahydrofolate + Ammonia + CO2 + NADH + H+ (R01221, EC 1.4.1.27). Catalysed by glycine cleavage system P protein (glycine dehydrogenase): gcvP; dihydrolipoyl dehydrogenase: lpdA; glycine cleavage system T protein (aminomethyltransferase): gcvT; glycine cleavage system H protein: gcvH (POR16_00895), gcvH (POR16_18765).

[Further reactions]
* 2-Oxoglutarate + Thiamin diphosphate => 3-Carboxy-1-hydroxypropyl-ThPP. 2-Oxoglutarate + Thiamin diphosphate <=> 3-Carboxy-1-hydroxypropyl-ThPP + CO2 (R00621, EC 1.2.4.2). Catalysed by 2-oxoglutarate dehydrogenase E1 component: POR16_09165.
* 3-Carboxy-1-hydroxypropyl-ThPP + Enzyme N6-(lipoyl)lysine <=> [Dihydrolipoyllysine-residue succinyltransferase] S-succinyldihydrolipoyllysine + Thiamin diphosphate (R03316, EC 1.2.4.2). Catalysed by 2-oxoglutarate dehydrogenase E1 component: POR16_09165.
* [Dihydrolipoyllysine-residue succinyltransferase] S-glutaryldihydrolipoyllysine => Enzyme N6-(dihydrolipoyl)lysine + Glutaryl-CoA. Glutaryl-CoA + Enzyme N6-(dihydrolipoyl)lysine <=> CoA + [Dihydrolipoyllysine-residue succinyltransferase] S-glutaryldihydrolipoyllysine (R02571, EC 2.3.1.61). Catalysed by 2-oxoglutarate dehydrogenase E2 component (dihydrolipoamide succinyltransferase): odhB (POR16_09170).
* [Dihydrolipoyllysine-residue succinyltransferase] S-succinyldihydrolipoyllysine => Succinyl-CoA + Enzyme N6-(dihydrolipoyl)lysine. Succinyl-CoA + Enzyme N6-(dihydrolipoyl)lysine <=> CoA + [Dihydrolipoyllysine-residue succinyltransferase] S-succinyldihydrolipoyllysine (R02570, EC 2.3.1.61). Catalysed by 2-oxoglutarate dehydrogenase E2 component (dihydrolipoamide succinyltransferase): odhB.

This pathway is Lipoic acid metabolism - Pseudomonas coronafaciens pv. oryzae.
KEGG pathway pcof00785
Class: Metabolism > Metabolism of cofactors and vitamins

[Modules complete in this genome]
* Glycine cleavage system (M00621)
* Pyruvate oxidation, pyruvate => acetyl-CoA (M00307)
* Lipoic acid biosynthesis, plants and bacteria, octanoyl-ACP => dihydrolipoyl-E2/H (M00881)
